One subsystem of 2834112.3 (emmamglass/ProbioticsAndWomensHealth), a genome-scale metabolic model of Bacteroides propionicigenes: 18 reactions and 36 genes.
The model file names no subsystems; reactions are grouped by the subsystem or pathway that their identifiers have in BiGG, VMH, KEGG or MetaCyc, so a group may be only a fragment of its pathway.
Identifiers like pdc:CDIF630_00615 are KEGG genes, often of other species, which seem to stand in for this genome's matching genes.

reaction | equation | compartment | EC | gene rule | PMID
2-Oxosuccinamate amidohydrolase | 2-Oxosuccinamate + H2O ⇌ NH3 + Oxaloacetate | cytosol | 3.5.1.-, 3.5.1.3 | pdc:CDIF630_00615 or bun:Bun01g_21430 | -
2-oxoglutarate-glutamate aminotransferase | 2-Oxoglutarate + L-Aspartate ⇌ L-Glutamate + Oxaloacetate | cytosol | 2.6.1.1 | bhl:Bache_2087 or tta:Theth_1270 or chrs:EAG08_14920 or bfr:BF0595 | -
GOGAT | NADP + 2 L-Glutamate ⇌ NADPH + 2-Oxoglutarate + L-Glutamine + H+ | cytosol | 1.4.1.13 | bcel:BcellWH2_05271 or bun:Bun01g_28890 or bun:Bun01g_17370 | -
Glutamate Dehydrogenase 2 | H2O + NADP + L-Glutamate ⇌ NADPH + NH3 + 2-Oxoglutarate + H+ | cytosol | 1.4.1.3, 1.4.1.4 | bcel:BcellWH2_05271 or bun:Bun01g_37100 or bun:Bun01g_28890 or bun:Bun01g_17370 or mbj:KQ51_01037 or bhf:C3V43_05480 | -
2-Oxoglutaramate amidohydrolase | 2-Oxoglutaramate + H2O ⇌ NH3 + 2-Oxoglutarate | cytosol | 3.5.1.-, 3.5.1.111, 3.5.1.3 | pdc:CDIF630_00615 or bun:Bun01g_21430 | -
AS | H2O + ATP + L-Aspartate + L-Glutamine → PPi + AMP + L-Glutamate + 2 H+ + L-Asparagine | cytosol | 6.3.5.4 | ccro:CMC5_017220 or bhl:Bache_2096 | -
Glucosamine--Fructose-6-Phosphate Aminotransferase (Isomerizing) | L-Glutamine + D-fructose-6-phosphate ⇌ L-Glutamate + D-Glucosamine phosphate | cytosol | 2.6.1.16 | bun:Bun01g_28870 | -
Glutamate-Ammonia Ligase | ATP + NH3 + L-Glutamate → ADP + Phosphate + L-Glutamine + H+ | cytosol | 6.3.1.2 | bun:Bun01g_29300 or bis:DXK01_013135 or bun:Bun01g_36490 | -
GLUN | H2O + L-Glutamine → NH3 + L-Glutamate | cytosol | 3.5.1.2, 3.5.1.38, 6.3.5.4 | haxi:HAALTHF_04080n or add:HUW48_04515 or bhl:Bache_0155 or bxy:BXY_01200 or bhf:C3V43_02805 or bun:Bun01g_30480 | -
GLUDC | L-Glutamate + H+ → GABA + CO2 | cytosol | 4.1.1.15 | bun:Bun01g_30470 | -
ASNN | H2O + L-Asparagine → NH3 + L-Aspartate | cytosol | 3.5.1.1, 3.5.1.38 | bis:DXK01_015315 or bcae:A4V03_16510 or bhl:Bache_1163 | -
L-Aspartate:ammonia ligase (AMP-forming) | L-Aspartate + ATP + NH3 → L-Asparagine + PPi + AMP + 2 H+ | cytosol | 6.3.1.1, 6.3.5.4 | bhl:Bache_3342 | -
ARGSS | Citrulline + ATP + L-Aspartate → L-Argininosuccinate + PPi + AMP + 2 H+ | cytosol | 6.3.4.5 | bbg:BGIGA_320 or bhl:Bache_0280 | -
2-(Nomega-L-arginino)succinate arginine-lyase (fumarate-forming) | L-Argininosuccinate ⇌ L-Arginine + Fumarate | cytosol | 4.3.2.1 | bun:Bun01g_03080 | -
L-Aspartate ammonia-lyase | L-Aspartate ⇌ NH3 + Fumarate | cytosol | 3.5.1.38, 4.3.1.1 | bfr:BF4213 | -
L-Aspartate 4-Carboxy-Lyase (L-Alanine-Forming) | L-Aspartate + H+ → CO2 + L-Alanine | cytosol | 4.1.1.12 | bun:Bun01g_20960 | -
L-Alanine:NAD+ oxidoreductase (deaminating) | H2O + NAD + L-Alanine ⇌ NADH + NH3 + Pyruvate + H+ | cytosol | 1.4.1.1 | bun:Bun01g_30450 | -
L-ASPARTATE-OXIDASE-RXN | H2O + O2 + L-Aspartate → NH3 + H2O2 + Oxaloacetate | cytosol | 1.4.3.16, 1.4.3.2 | bhl:Bache_0723 | -

Genes: bhl:Bache_3342, bis:DXK01_015315, bcae:A4V03_16510, bhl:Bache_1163, ccro:CMC5_017220, bhl:Bache_2096, haxi:HAALTHF_04080n, add:HUW48_04515, bhl:Bache_0155, bxy:BXY_01200, bhf:C3V43_02805, bun:Bun01g_30480, bcel:BcellWH2_05271, bun:Bun01g_28890, bun:Bun01g_17370, bun:Bun01g_37100, mbj:KQ51_01037, bhf:C3V43_05480, bbg:BGIGA_320, bhl:Bache_0280, bhl:Bache_2087, tta:Theth_1270, chrs:EAG08_14920, bfr:BF0595, bun:Bun01g_20960, bun:Bun01g_28870, bun:Bun01g_30450, bun:Bun01g_29300, bis:DXK01_013135, bun:Bun01g_36490, bhl:Bache_0723, bfr:BF4213, bun:Bun01g_03080, pdc:CDIF630_00615, bun:Bun01g_21430, bun:Bun01g_30470

Subsystem: Alanine, aspartate and glutamate metabolism